Organism: Pseudomassariella vexata. Proteins placed by automatic annotation (unreviewed entries).

Sub-pathway: L-homocysteine from S-adenosyl-L-homocysteine
Step 1 of 1: adenosylhomocysteinase (EC 3.13.2.1). Genes: BCR38DRAFT_438318 (A0A1Y2DSY2)
  S-adenosyl-L-homocysteine + H2O = L-homocysteine + adenosine [RHEA:21708]

Pathway: L-homocysteine biosynthesis (amino-acid biosynthesis) in Pseudomassariella vexata.
